Protein biosynthesis > aminoacyl-tRNA synthetase activities > phenylalanine-tRNA ligase heterodimer
Aegilops tauschii, MapMan bin assignment (PLAZA 5.0)

Identifier: 17.2.16
Parent bin: Protein biosynthesis > aminoacyl-tRNA synthetase activities
Child terms with annotated genes: Protein biosynthesis > aminoacyl-tRNA synthetase activities > phenylalanine-tRNA ligase heterodimer > subunit alpha (2); Protein biosynthesis > aminoacyl-tRNA synthetase activities > phenylalanine-tRNA ligase heterodimer > subunit beta (2)

Protein biosynthesis > aminoacyl-tRNA synthetase activities > phenylalanine-tRNA ligase heterodimer > subunit alpha (2):
AET5Gv20515900, AET6Gv20792200

Protein biosynthesis > aminoacyl-tRNA synthetase activities > phenylalanine-tRNA ligase heterodimer > subunit beta (2):
AET1Gv20506800, AET5Gv20252000
